Cognaticolwellia beringensis NB097-1

Carbohydrate-active enzymes of this genome, by CAZy family (locus or protein name [GenBank protein]).
Taxonomy ID: 1967665
Lineage: cellular organisms; Bacteria; Pseudomonadati; Pseudomonadota; Gammaproteobacteria; Alteromonadales; Colwelliaceae; Cognaticolwellia
Glycoside Hydrolases (GH) in 30 proteins; GlycosylTransferases (GT) in 27 proteins; Polysaccharide Lyases (PL) in 5 proteins; Carbohydrate Esterases (CE) in 4 proteins; Carbohydrate-Binding Modules (CBM) in 10 proteins

GH2 (1): B5D82_14385 [ASP48849.1]
GH3 (2): B5D82_04375 [ASP47073.1]; B5D82_14960 [ASP48955.1]
GH13 (6): B5D82_15950 [ASP49125.1]; B5D82_05940 [ASP47342.1]; B5D82_15485 [ASP50041.1]; B5D82_03180 [ASP46865.1]; B5D82_03175 [ASP46864.1]; B5D82_09960 [ASP48058.1]
GH16 (1): B5D82_04360 [ASP47070.1]
GH23 (2): B5D82_08085 [ASP47713.1]; B5D82_03890 [ASP49869.1]
GH23+CBM50+CBM50+CBM50 (1): B5D82_18360 [ASP49564.1]
GH24 (1): B5D82_07230 [ASP47564.1]
GH31 (1): B5D82_05945 [ASP49909.1]
GH63 (1): B5D82_14340 [ASP48841.1]
GH73 (2): B5D82_01530 [ASP46574.1]; B5D82_06530 [ASP47442.1]
GH77 (2): B5D82_15955 (MalQ) [ASP49126.1]; B5D82_05500 (MalQ) [ASP47263.1]
GH103 (2): B5D82_15745 [ASP49088.1]; B5D82_04175 [ASP47039.1]
GHnc (5): B5D82_08705 [ASP47828.1]; B5D82_01040 [ASP46482.1]; B5D82_04980 [ASP49894.1]; B5D82_18520 [ASP49593.1]; B5D82_02275 [ASP49841.1]
GT2 (6): B5D82_09575 [ASP47984.1]; B5D82_01885 [ASP46637.1]; B5D82_09505 [ASP47971.1]; B5D82_09585 [ASP47986.1]; B5D82_09535 [ASP47976.1]; B5D82_09595 [ASP47988.1]
GT4 (8): B5D82_01915 [ASP46643.1]; B5D82_09015 [ASP47886.1]; B5D82_09600 [ASP47989.1]; B5D82_09525 [ASP47974.1]; B5D82_09515 [ASP49965.1]; B5D82_08995 [ASP47882.1]; B5D82_09610 [ASP47991.1]; B5D82_09000 [ASP47883.1]
GT5 (1): B5D82_05535 [ASP47269.1]
GT9 (1): B5D82_07330 [ASP47582.1]
GT19 (1): B5D82_16360 [ASP50059.1]
GT26 (1): B5D82_01920 [ASP46644.1]
GT28 (1): B5D82_00395 (MurG) [ASP46367.1]
GT30 (1): B5D82_07315 [ASP47579.1]
GT35 (2): B5D82_05515 [ASP49902.1]; B5D82_15960 [ASP49127.1]
GT51 (2): B5D82_09055 [ASP47892.1]; B5D82_11525 (MrcB) [ASP48338.1]
GT81 (1): B5D82_09965 [ASP48059.1]
GT119 (2): B5D82_00390 [ASP46366.1]; B5D82_02280 [ASP46712.1]
PL6 (1): B5D82_13290 [ASP48657.1]
PL7 (2): B5D82_05150 [ASP47198.1]; B5D82_05170 [ASP49898.1]
PL17 (2): B5D82_13295 [ASP50014.1]; B5D82_13235 [ASP48646.1]
CE4 (3): B5D82_17205 [ASP50073.1]; B5D82_09520 [ASP47973.1]; B5D82_18900 [ASP50100.1]
CE11 (1): B5D82_00425 [ASP46371.1]
CBM6 (1): B5D82_04135 [ASP47033.1]
CBM41+CBM48+GH13 (1): B5D82_03190 [ASP49858.1]
CBM48+GH13 (2): B5D82_05510 (GlgX) [ASP47265.1]; B5D82_05525 [ASP47267.1]
CBM50 (3): B5D82_09810 [ASP48029.1]; B5D82_03075 [ASP46848.1]; B5D82_08045 [ASP47705.1]
CBM102+CBM102+CBM102 (1): B5D82_12165 [ASP48454.1]